IMP biosynthesis via salvage pathway in Parablautia intestinalis

Class: Purine metabolism. Proteins placed by automatic annotation (unreviewed entries).

Sub-pathway: IMP from hypoxanthine
Step 1 of 1: hypoxanthine phosphoribosyltransferase (EC 2.4.2.8). Genes: hpt (D7V94_07615, A0A3A9ALU5)
  IMP + diphosphate = hypoxanthine + 5-phospho-alpha-D-ribose 1-diphosphate [RHEA:17973]
  GMP + diphosphate = guanine + 5-phospho-alpha-D-ribose 1-diphosphate [RHEA:25424]
